A KEGG organism pathway
Organism: Ectothiorhodospira sp. BSL-9 (Prokaryotes > Bacteria > other Gammaproteobacteria > Ectothiorhodospira)
Derived from the reference map by orthology, which does not show that the pathway is active here.
Only part of this genome's gene assignments is listed here.

[Reaction sequence 1 (genes listed for only part of it)]
(1) D-Erythrose 4-phosphate <=> 4-Phospho-D-erythronate. Reaction R01825.
(2) 4-Phospho-D-erythronate <=> 2-Oxo-3-hydroxy-4-phosphobutanoate. Reaction R04210.
(3) 2-Oxo-3-hydroxy-4-phosphobutanoate <=> O-Phospho-4-hydroxy-L-threonine. O-Phospho-4-hydroxy-L-threonine + 2-Oxoglutarate <=> 2-Oxo-3-hydroxy-4-phosphobutanoate + L-Glutamate (R05085, EC 2.6.1.52). Catalysed by phosphoserine aminotransferase: ECTOBSL9_2962.
(4) O-Phospho-4-hydroxy-L-threonine => 2-Amino-3-oxo-4-phosphonooxybutyrate. O-Phospho-4-hydroxy-L-threonine + NAD+ <=> 2-Amino-3-oxo-4-phosphonooxybutyrate + NADH + H+ (R05681, EC 1.1.1.262). Catalysed by 4-hydroxythreonine-4-phosphate dehydrogenase: pdxA (ECTOBSL9_1695).
(5) 2-Amino-3-oxo-4-phosphonooxybutyrate => 3-Amino-2-oxopropyl phosphate. 2-Amino-3-oxo-4-phosphonooxybutyrate <=> 3-Amino-2-oxopropyl phosphate + CO2 (R07406, EC 1.1.1.262). Catalysed by 4-hydroxythreonine-4-phosphate dehydrogenase: pdxA.
(6) 3-Amino-2-oxopropyl phosphate => Pyridoxine phosphate. 3-Amino-2-oxopropyl phosphate + 1-Deoxy-D-xylulose 5-phosphate <=> Pyridoxine phosphate + Orthophosphate + 2 H2O (R05838, EC 2.6.99.2). Catalysed by pyridoxine 5-phosphate synthase: ECTOBSL9_2419.
(7) Pyridoxine phosphate => Pyridoxal phosphate. Pyridoxine phosphate + Oxygen <=> Hydrogen peroxide + Pyridoxal phosphate (R00278, EC 1.4.3.5). Catalysed by pyridoxamine 5'-phosphate oxidase: ECTOBSL9_2467.

[Further reactions]
O-Phospho-4-hydroxy-L-threonine => 4-Hydroxy-L-threonine. O-Phospho-4-hydroxy-L-threonine + H2O <=> 4-Hydroxy-L-threonine + Orthophosphate (R05086, EC 4.2.3.1). Catalysed by threonine synthase: ECTOBSL9_2647.
Pyridoxine <=> Pyridoxal. Pyridoxine + Oxygen <=> Pyridoxal + Hydrogen peroxide (R01711, EC 1.4.3.5). Catalysed by pyridoxamine 5'-phosphate oxidase: ECTOBSL9_2467.
Pyridoxamine phosphate => Pyridoxal phosphate. Pyridoxamine phosphate + H2O + Oxygen <=> Pyridoxal phosphate + Ammonia + Hydrogen peroxide (R00277, EC 1.4.3.5). Catalysed by pyridoxamine 5'-phosphate oxidase: ECTOBSL9_2467.
Pyridoxamine <=> Pyridoxal. Pyridoxamine + H2O + Oxygen <=> Pyridoxal + Ammonia + Hydrogen peroxide (R01710, EC 1.4.3.5). Catalysed by pyridoxamine 5'-phosphate oxidase: ECTOBSL9_2467.

The pathway described above: Vitamin B6 metabolism - Ectothiorhodospira sp. BSL-9
KEGG pathway ebs00750
Class: Metabolism > Metabolism of cofactors and vitamins
